# MLOC_29808 targets

Organism: Hordeum vulgare
Source: PlantRegMap
Method: promoter scan with the factor's binding motif, no further support

Genes with the motif in their promoter (232):
EPlHVUG00000000542, EPlHVUG00000001527, MLOC_10013, MLOC_10119, MLOC_10207, MLOC_10622, MLOC_10629, MLOC_10667, MLOC_11792, MLOC_11835, MLOC_1192, MLOC_11932, MLOC_11979, MLOC_11990, MLOC_120, MLOC_12286, MLOC_12359, MLOC_1236, MLOC_12361, MLOC_12686, MLOC_13301, MLOC_13317, MLOC_13618, MLOC_13834, MLOC_13867,
MLOC_14047, MLOC_14146, MLOC_14660, MLOC_14881, MLOC_14939, MLOC_15011, MLOC_15043, MLOC_15141, MLOC_15654, MLOC_16892, MLOC_17090, MLOC_17211, MLOC_17462, MLOC_17714, MLOC_17896, MLOC_18003, MLOC_18076, MLOC_1831, MLOC_18380, MLOC_18972, MLOC_19304, MLOC_1954, MLOC_19663, MLOC_19702, MLOC_20076,
MLOC_2078, MLOC_21442, MLOC_21676, MLOC_22064, MLOC_22225, MLOC_22226, MLOC_23006, MLOC_23451, MLOC_24231, MLOC_26351, MLOC_26663, MLOC_30937, MLOC_31348, MLOC_31683, MLOC_32344, MLOC_3271, MLOC_34321, MLOC_34657, MLOC_36479, MLOC_36484, MLOC_36706, MLOC_36788, MLOC_36948, MLOC_37449, MLOC_38183,
MLOC_38553, MLOC_38821, MLOC_3926, MLOC_39423, MLOC_39944, MLOC_4093, MLOC_42167, MLOC_4227, MLOC_42767, MLOC_44453, MLOC_4605, MLOC_47012, MLOC_47293, MLOC_48125, MLOC_48791, MLOC_48798, MLOC_49086, MLOC_49356, MLOC_49847, MLOC_5043, MLOC_50663, MLOC_51014, MLOC_51110, MLOC_51209, MLOC_51849,
MLOC_52406, MLOC_52937, MLOC_53140, MLOC_5354, MLOC_53868, MLOC_5461, MLOC_55137, MLOC_5516, MLOC_55460, MLOC_56179, MLOC_56556, MLOC_56654, MLOC_56864, MLOC_57016, MLOC_57143, MLOC_57161, MLOC_57210, MLOC_57214, MLOC_57236, MLOC_5730, MLOC_57508, MLOC_57719, MLOC_57855, MLOC_57940, MLOC_58074,
MLOC_58592, MLOC_58628, MLOC_58835, MLOC_58861, MLOC_58936, MLOC_59173, MLOC_59409, MLOC_59451, MLOC_59511, MLOC_59570, MLOC_5972, MLOC_60447, MLOC_60643, MLOC_61039, MLOC_61195, MLOC_61582, MLOC_61783, MLOC_62002, MLOC_62020, MLOC_62042, MLOC_62302, MLOC_62657, MLOC_62716, MLOC_63209, MLOC_63252,
MLOC_63336, MLOC_63866, MLOC_63937, MLOC_64012, MLOC_64332, MLOC_64368, MLOC_64652, MLOC_6471, MLOC_64716, MLOC_64769, MLOC_64922, MLOC_64944, MLOC_6506, MLOC_6568, MLOC_65718, MLOC_65813, MLOC_65936, MLOC_65972, MLOC_66099, MLOC_66470, MLOC_66528, MLOC_66877, MLOC_67334, MLOC_67608, MLOC_67901,
MLOC_67989, MLOC_68234, MLOC_68578, MLOC_68636, MLOC_68887, MLOC_68911, MLOC_69258, MLOC_69284, MLOC_69302, MLOC_69909, MLOC_69944, MLOC_70002, MLOC_70410, MLOC_70559, MLOC_70816, MLOC_71233, MLOC_71436, MLOC_71738, MLOC_71855, MLOC_71978, MLOC_72191, MLOC_72246, MLOC_72462, MLOC_72624, MLOC_72732,
MLOC_72914, MLOC_73066, MLOC_73139, MLOC_73329, MLOC_73713, MLOC_73744, MLOC_73897, MLOC_74689, MLOC_74852, MLOC_75359, MLOC_76253, MLOC_76359, MLOC_76384, MLOC_76394, MLOC_76406, MLOC_7657, MLOC_76586, MLOC_76767, MLOC_76968, MLOC_7702, MLOC_77692, MLOC_7811, MLOC_78170, MLOC_78997, MLOC_79498,
MLOC_80473, MLOC_80578, MLOC_81078, MLOC_81369, MLOC_81636, MLOC_81686, MLOC_82093
